RNA biosynthesis > RNA polymerase II-dependent transcription > transcription co-activation > TAF module shared with SAGA/TFIId complexes
Gossypium hirsutum, MapMan bin assignment (PLAZA 5.0)

Identifier: 15.3.4.1
Parent bin: RNA biosynthesis > RNA polymerase II-dependent transcription > transcription co-activation
Child terms with annotated genes: RNA biosynthesis > RNA polymerase II-dependent transcription > transcription co-activation > TAF module shared with SAGA/TFIId complexes > component TAF5 (4); RNA biosynthesis > RNA polymerase II-dependent transcription > transcription co-activation > TAF module shared with SAGA/TFIId complexes > component TAF6 (6); RNA biosynthesis > RNA polymerase II-dependent transcription > transcription co-activation > TAF module shared with SAGA/TFIId complexes > component TAF9 (2); RNA biosynthesis > RNA polymerase II-dependent transcription > transcription co-activation > TAF module shared with SAGA/TFIId complexes > component TAF10 (5); RNA biosynthesis > RNA polymerase II-dependent transcription > transcription co-activation > TAF module shared with SAGA/TFIId complexes > component TAF12 (7)

RNA biosynthesis > RNA polymerase II-dependent transcription > transcription co-activation > TAF module shared with SAGA/TFIId complexes > component TAF5 (4):
Gohir.A07G031900, Gohir.D05G060932, Gohir.D07G035600, Gohir.A05G058900

RNA biosynthesis > RNA polymerase II-dependent transcription > transcription co-activation > TAF module shared with SAGA/TFIId complexes > component TAF6 (6):
- Gohir.A04G011400
- Gohir.A07G085500
- Gohir.D05G375350
- Gohir.D05G375500
- Gohir.D05G375600
- Gohir.D07G090900

RNA biosynthesis > RNA polymerase II-dependent transcription > transcription co-activation > TAF module shared with SAGA/TFIId complexes > component TAF9 (2):
Gohir.A10G053600, Gohir.D10G055400

RNA biosynthesis > RNA polymerase II-dependent transcription > transcription co-activation > TAF module shared with SAGA/TFIId complexes > component TAF10 (5):
Gohir.A05G062900 Gohir.A05G062833 Gohir.D07G038000 Gohir.D05G065400 Gohir.A07G034400

RNA biosynthesis > RNA polymerase II-dependent transcription > transcription co-activation > TAF module shared with SAGA/TFIId complexes > component TAF12 (7):
- Gohir.D10G055000
- Gohir.D06G201400
- Gohir.A01G138400
- Gohir.A06G193600
- Gohir.A10G053200
- Gohir.D01G128066
- Gohir.D01G128132
